Organism: Brachypodium distachyon
Source: MapMan bin assignment (PLAZA 5.0)

Genes assigned to this bin (4):
- LOC100821685 (E2F transcription factor-like E2FE)
- LOC100829412 (E2F transcription factor-like E2FF)
- Bradi1g38577
- LOC100846434 (E2F transcription factor-like E2FE)

MapMan bin: Cell cycle organisation > cell cycle control > regulation > transcription factor (DEL)
Identifier: 13.1.2.3
Parent bin: Cell cycle organisation > cell cycle control > regulation
